KBase model GCF_000019365.1: Carotenoid biosynthesis
Organism: Methylobacterium sp. 4-46
3 reactions and 4 genes.
The model file names no subsystems; reactions are grouped by the subsystem or pathway that their identifiers have in BiGG, VMH, KEGG or MetaCyc, so a group may be only a fragment of its pathway.

- 2 Geranylgeranyl diphosphate -> PPi + H+ + Prephytoene diphosphate in the cytosol. Geranylgeranyl-diphosphate:geranylgeranyl-diphosphate geranylgeranyltransferase (EC 2.5.1.32, 2.5.1.99), encoded by M446_RS30735 and M446_RS30730 and M446_RS17920 and M446_RS11890. KEGG R02065.
- Prephytoene diphosphate -> PPi + H+ + 15-cis-Phytoene in the cytosol. prephytoene diphosphate:geranylgeranyl-diphosphate geranylgeranyltransferase (EC 2.5.1.32), encoded by M446_RS30735 and M446_RS30730 and M446_RS17920 and M446_RS11890. KEGG R04218.
- Prephytoene diphosphate -> PPi + H+ + Phytoene in the cytosol. prephytoene diphosphate:geranylgeranyl-diphosphate geranylgeranyltransferase (EC 2.5.1.32), encoded by M446_RS30735 and M446_RS30730 and M446_RS17920 and M446_RS11890. KEGG R07270.

Genes: M446_RS30735, M446_RS30730, M446_RS17920, M446_RS11890